Organism: Halodesulfovibrio spirochaetisodalis. Proteins placed by automatic annotation (unreviewed entries).

Sub-pathway: agmatine from L-arginine
Step 1 of 1: arginine decarboxylase (EC 4.1.1.19). Genes: speA (SP90_07505, A0A1B7XE71)
  L-arginine + H(+) = agmatine + CO2 [RHEA:17641]

Pathway: agmatine biosynthesis (amine and polyamine biosynthesis) in Halodesulfovibrio spirochaetisodalis.
